Amino sugar and nucleotide sugar metabolism - Shewanella psychropiezotolerans
KEGG pathway spsh00520
Organism: Shewanella psychropiezotolerans (Prokaryotes > Bacteria > other Gammaproteobacteria > Shewanella)
Derived from the reference map by orthology, which does not show that the pathway is active here.
Only part of this genome's gene assignments is listed here.
Class: Metabolism > Glycan biosynthesis and metabolism

## UDP-GlcNAc biosynthesis, prokaryotes, Fru-6P => UDP-GlcNAc (module M00909, complete in this genome)
1) D-Fructose 6-phosphate => D-Glucosamine 6-phosphate. L-Glutamine + D-Fructose 6-phosphate <=> L-Glutamate + D-Glucosamine 6-phosphate (R00768, EC 2.6.1.16). Catalysed by glutamine---fructose-6-phosphate transaminase (isomerizing): glmS (FM037_28095).
2) D-Glucosamine 6-phosphate <=> alpha-D-Glucosamine 1-phosphate. alpha-D-Glucosamine 1-phosphate <=> D-Glucosamine 6-phosphate (R02060, EC 5.4.2.10). Catalysed by phosphoglucosamine mutase: glmM (FM037_06800).
3) alpha-D-Glucosamine 1-phosphate => N-Acetyl-alpha-D-glucosamine 1-phosphate. Acetyl-CoA + alpha-D-Glucosamine 1-phosphate <=> CoA + N-Acetyl-alpha-D-glucosamine 1-phosphate (R05332, EC 2.3.1.157). Catalysed by bifunctional UDP-N-acetylglucosamine pyrophosphorylase / glucosamine-1-phosphate N-acetyltransferase: glmU (FM037_28110).
4) N-Acetyl-alpha-D-glucosamine 1-phosphate => UDP-N-acetyl-alpha-D-glucosamine. UTP + N-Acetyl-alpha-D-glucosamine 1-phosphate <=> Diphosphate + UDP-N-acetyl-alpha-D-glucosamine (R00416, EC 2.7.7.23). Catalysed by bifunctional UDP-N-acetylglucosamine pyrophosphorylase / glucosamine-1-phosphate N-acetyltransferase: glmU.

## UDP-Gal biosynthesis, Gal => UDP-Gal (module M00554, complete in this genome)
1) alpha-D-Galactose => alpha-D-Galactose 1-phosphate. ATP + alpha-D-Galactose <=> ADP + alpha-D-Galactose 1-phosphate (R01092, EC 2.7.1.6). Catalysed by galactokinase: galK (FM037_24105).
2) alpha-D-Galactose 1-phosphate <=> UDP-alpha-D-galactose. UDP-glucose + alpha-D-Galactose 1-phosphate <=> D-Glucose 1-phosphate + UDP-alpha-D-galactose (R00955, EC 2.7.7.12). Catalysed by UDPglucose--hexose-1-phosphate uridylyltransferase: FM037_12770.

## UDP-MurNAc biosynthesis, anhMurNAc => UDP-MurNAc (module M00996, partly present)
1) 1,6-Anhydro-N-acetyl-beta-muramate => N-Acetylmuramic acid 6-phosphate. ATP + 1,6-Anhydro-N-acetyl-beta-muramate + H2O <=> ADP + N-Acetylmuramic acid 6-phosphate (R12755, EC 2.7.1.170). Catalysed by anhydro-N-acetylmuramic acid kinase: FM037_22065.
2) N-Acetylmuramic acid 6-phosphate => N-Acetylmuramate. N-Acetylmuramic acid 6-phosphate + H2O <=> N-Acetylmuramate + Orthophosphate (R11785, EC 3.1.3.105). Catalysed by N-acetyl-D-muramate 6-phosphate phosphatase: FM037_13705.
3) N-Acetylmuramate => N-Acetylmuramic acid alpha-1-phosphate. Reaction R11024.
4) N-Acetylmuramic acid alpha-1-phosphate => UDP-N-acetylmuramate. N-Acetylmuramic acid alpha-1-phosphate + UTP <=> UDP-N-acetylmuramate + Diphosphate (R11025, EC 2.7.7.99). Catalysed by N-acetyl-alpha-D-muramate 1-phosphate uridylyltransferase: FM037_22945.

## UDP-Glc biosynthesis, Glc => UDP-Glc (module M00549, partly present)
1) alpha-D-Glucose => alpha-D-Glucose 6-phosphate. Reaction R01786 or R02189.
2) alpha-D-Glucose 6-phosphate <=> D-Glucose 1-phosphate. D-Glucose 1-phosphate <=> alpha-D-Glucose 6-phosphate (R00959, EC 5.4.2.2). Catalysed by phosphoglucomutase: FM037_13110.
3) D-Glucose 1-phosphate <=> UDP-glucose. UTP + D-Glucose 1-phosphate <=> Diphosphate + UDP-glucose (R00289, EC 2.7.7.9). Catalysed by UTP--glucose-1-phosphate uridylyltransferase: galU (FM037_10060).

## GDP-Man biosynthesis, Man => GDP-Man (module M01015, partly present)
1) D-Mannose => D-Mannose 6-phosphate. Reaction R01326.
2) D-Mannose 6-phosphate <=> D-Mannose 1-phosphate (R01818, EC 5.4.2.8). Catalysed by phosphomannomutase: FM037_26085.
3) D-Mannose 1-phosphate <=> GDP-mannose. GTP + D-Mannose 1-phosphate <=> Diphosphate + GDP-mannose (R00885, EC 2.7.7.13). Catalysed by mannose-1-phosphate guanylyltransferase: FM037_09945, FM037_26080.

## Further reactions
- UDP-N-acetyl-alpha-D-glucosamine => UDP-N-acetyl-3-(1-carboxyvinyl)-D-glucosamine. Phosphoenolpyruvate + UDP-N-acetyl-alpha-D-glucosamine <=> UDP-N-acetyl-3-(1-carboxyvinyl)-D-glucosamine + Orthophosphate (R00660, EC 2.5.1.7). Catalysed by UDP-N-acetylglucosamine 1-carboxyvinyltransferase: murA (FM037_02790).
- UDP-glucose => UDP-glucuronate. UDP-glucose + H2O + 2 NAD+ <=> UDP-glucuronate + 2 NADH + 2 H+ (R00286, EC 1.1.1.22). Catalysed by UDPglucose 6-dehydrogenase: FM037_10010.
- UDP-glucose <=> UDP-alpha-D-galactose (R00291, EC 5.1.3.2). Catalysed by UDP-glucose 4-epimerase: galE (FM037_10195).
- D-Glucosamine 6-phosphate => D-Fructose 6-phosphate. D-Glucosamine 6-phosphate + H2O <=> D-Fructose 6-phosphate + Ammonia (R00765, EC 3.5.99.6). Catalysed by glucosamine-6-phosphate deaminase: nagB (FM037_23370).
- Chitin => N-Acetyl-D-glucosamine. Chitin + H2O <=> N-Acetyl-D-glucosamine + Chitin (R01206, EC 3.2.1.14). Catalysed by chitinase: FM037_05640, FM037_07315.
- N-Acetyl-D-glucosamine 6-phosphate => D-Glucosamine 6-phosphate. N-Acetyl-D-glucosamine 6-phosphate + H2O <=> D-Glucosamine 6-phosphate + Acetate (R02059, EC 3.5.1.25). Catalysed by N-acetylglucosamine-6-phosphate deacetylase: nagA (FM037_21295).
- D-Glucosamine => D-Glucosamine 6-phosphate. ATP + D-Glucosamine <=> ADP + D-Glucosamine 6-phosphate (R01961, EC 2.7.1.8). Catalysed by glucosamine kinase: FM037_21300.
- Chitin => Chitobiose. Chitin + H2O <=> Chitobiose + Chitin (R02334, EC 3.2.1.14). Catalysed by chitinase: FM037_05640, FM037_07315.
- Chitobiose => N-Acetyl-D-glucosamine. Chitobiose + H2O <=> 2 N-Acetyl-D-glucosamine (R00022, EC 3.2.1.52). Catalysed by beta-N-acetylhexosaminidase: nagZ (FM037_17925); hexosaminidase: FM037_21305.
- alpha-D-Glucose 6-phosphate <=> beta-D-Fructose 6-phosphate (R02740, EC 5.3.1.9). Catalysed by glucose-6-phosphate isomerase: FM037_21460.
- alpha-D-Glucose 6-phosphate <=> D-Fructose 6-phosphate (R13199, EC 5.3.1.9). Catalysed by glucose-6-phosphate isomerase: FM037_21460.
- D-Glucose 1-phosphate <=> ADP-glucose. ATP + D-Glucose 1-phosphate <=> Diphosphate + ADP-glucose (R00948, EC 2.7.7.27). Catalysed by glucose-1-phosphate adenylyltransferase: glgC (FM037_21020).
- D-Glucose 1-phosphate => dTDP-glucose. dTTP + D-Glucose 1-phosphate <=> Diphosphate + dTDP-glucose (R02328, EC 2.7.7.24). Catalysed by glucose-1-phosphate thymidylyltransferase: rfbA (FM037_09540), rfbA (FM037_10095).
- D-Fructose => D-Fructose 6-phosphate. ATP + D-Fructose <=> ADP + D-Fructose 6-phosphate (R00760, EC 2.7.1.4). Catalysed by fructokinase: FM037_10170.
- D-Glucose => alpha-D-Glucose 6-phosphate. Protein N(pi)-phospho-L-histidine + D-Glucose <=> Protein histidine + alpha-D-Glucose 6-phosphate (R02738, EC 2.7.1.199). Catalysed by glucose PTS system EIICB or EIICBA component: FM037_20215.

## Modules complete in this genome
- UDP-Gal biosynthesis, Gal => UDP-Gal (M00554)
- UDP-GlcNAc biosynthesis, prokaryotes, Fru-6P => UDP-GlcNAc (M00909)
